MapMan bin: RNA processing > RNA surveillance > mRNA deadenylation-dependent decay > mRNA decapping complex
Species: Vaccinium macrocarpon
Database: MapMan bin assignment (PLAZA 5.0)
Identifier: 16.4.2.2
Parent bin: RNA processing > RNA surveillance > mRNA deadenylation-dependent decay
Child terms with annotated genes: RNA processing > RNA surveillance > mRNA deadenylation-dependent decay > mRNA decapping complex > regulatory component DCP1 (2); RNA processing > RNA surveillance > mRNA deadenylation-dependent decay > mRNA decapping complex > hydrolase component DCP2 (1); RNA processing > RNA surveillance > mRNA deadenylation-dependent decay > mRNA decapping complex > regulatory component DCP5 (1); RNA processing > RNA surveillance > mRNA deadenylation-dependent decay > mRNA decapping complex > scaffold component VCS (2)

RNA processing > RNA surveillance > mRNA deadenylation-dependent decay > mRNA decapping complex > regulatory component DCP1 (2):
- vmacro14341
- vmacro07434

RNA processing > RNA surveillance > mRNA deadenylation-dependent decay > mRNA decapping complex > hydrolase component DCP2 (1):
vmacro07071

RNA processing > RNA surveillance > mRNA deadenylation-dependent decay > mRNA decapping complex > regulatory component DCP5 (1):
vmacro10569

RNA processing > RNA surveillance > mRNA deadenylation-dependent decay > mRNA decapping complex > scaffold component VCS (2):
- vmacro11629
- vmacro09608
